Molybdopterin biosynthesis in Zizania palustris

Class: Cofactor biosynthesis. Proteins placed by automatic annotation (unreviewed entries).

Member: molybdopterin synthase (EC 2.8.1.12). Genes: GUJ93_ZPchr0002g25930 (A0A8J5S5A7)
  2 [molybdopterin-synthase sulfur-carrier protein]-C-terminal-Gly-aminoethanethioate + cyclic pyranopterin phosphate + H2O = molybdopterin + 2 [molybdopterin-synthase sulfur-carrier protein]-C-terminal Gly-Gly + 2 H(+) [RHEA:26333]
Member: molybdopterin molybdotransferase (EC 2.10.1.1); molybdopterin adenylyltransferase (EC 2.7.7.75). Genes: GUJ93_ZPchr0004g38663 (A0A8J5S7R5)
  adenylyl-molybdopterin + molybdate = Mo-molybdopterin + AMP + H(+) [RHEA:35047]
  molybdopterin + ATP + H(+) = adenylyl-molybdopterin + diphosphate [RHEA:31331]
Member: molybdopterin-synthase adenylyltransferase (EC 2.7.7.80); molybdopterin synthase sulfurtransferase (EC 2.8.1.11). Genes: MOCS3 (GUJ93_ZPchr0006g45256, A0A8J5SBT2), MOCS3 (GUJ93_ZPchr0012g20780, A0A8J5WVC0)
  [molybdopterin-synthase sulfur-carrier protein]-C-terminal Gly-Gly + ATP + H(+) = [molybdopterin-synthase sulfur-carrier protein]-C-terminal Gly-Gly-AMP + diphosphate [RHEA:43616]
  [molybdopterin-synthase sulfur-carrier protein]-C-terminal Gly-Gly-AMP + S-sulfanyl-L-cysteinyl-[cysteine desulfurase] + AH2 = [molybdopterin-synthase sulfur-carrier protein]-C-terminal-Gly-aminoethanethioate + L-cysteinyl-[cysteine desulfurase] + A + AMP + 2 H(+) [RHEA:48612]
Other members. Genes: GUJ93_ZPchr0002g24540 (A0A8J5RGE8)
